Coenzyme A biosynthesis in Aurantimonas endophytica

Class: Cofactor biosynthesis. Proteins placed by automatic annotation (unreviewed entries).

Sub-pathway: CoA from (R)-pantothenate
Step 1 of 5: pantothenate kinase (EC 2.7.1.33). Genes: coaA (GGR03_004217, A0A7W6MRM4)
  (R)-pantothenate + ATP = (R)-4'-phosphopantothenate + ADP + H(+) [RHEA:16373]
Step 3 of 5: phosphopantothenoylcysteine decarboxylase (EC 4.1.1.36); phosphopantothenate--cysteine ligase (CTP) (EC 6.3.2.5). Genes: coaBC (GGR03_004505, A0A7W6HHM8)
  N-[(R)-4-phosphopantothenoyl]-L-cysteine + H(+) = (R)-4'-phosphopantetheine + CO2 [RHEA:16793]
  (R)-4'-phosphopantothenate + L-cysteine + CTP = N-[(R)-4-phosphopantothenoyl]-L-cysteine + CMP + diphosphate + H(+) [RHEA:19397]
Step 4 of 5: pantetheine-phosphate adenylyltransferase (EC 2.7.7.3). Genes: coaD (GGR03_000579, A0A7W6MN64)
  (R)-4'-phosphopantetheine + ATP + H(+) = 3'-dephospho-CoA + diphosphate [RHEA:19801]
Step 5 of 5: dephospho-CoA kinase (EC 2.7.1.24). Genes: coaE (GGR03_004202, A0A7W6MRL7)
  3'-dephospho-CoA + ATP = ADP + CoA + H(+) [RHEA:18245]
